A KEGG organism pathway
Organism: Mycoplasma anserisalpingitidis (Prokaryotes > Bacteria > Mycoplasmatota > Mycoplasma)
Genes are placed on KEGG's reference pathway by orthology. The organism may not use every step.
Only part of this genome's gene assignments is listed here.

Interactions and regulation (reference wiring, genes placed by orthology):
* Spermidine/Putrescine is linked to the complex of FRW55_01310 [potB] + FRW55_01300 [potD] (relation type not given).
* Oligopeptide is linked to the complex of FRW55_00900 [oppD] + FRW55_00890 [oppB] (relation type not given).
* Adenosine/Inosine/Uridine is linked to the complex of FRW55_00395 [nupC] + FRW55_00390 [nupB] (relation type not given).

Genes:
* FRW55_01035: hypothetical protein [K11051]
* FRW55_01300: hypothetical protein [K11069]
* FRW55_01310: ABC transporter permease [K11071]
* FRW55_00890: ABC transporter permease [K15581]
* FRW55_00900: ABC transporter ATP-binding protein [K15583]
* FRW55_03725: ABC transporter ATP-binding protein [K18887]
* FRW55_00390: ABC transporter permease [K23535]
* FRW55_00395: ABC transporter permease [K23536]

The pathway described above: ABC transporters - Mycoplasma anserisalpingitidis
KEGG pathway mans02010
Class: Environmental Information Processing > Membrane transport

The ATP-binding cassette (ABC) transporters form one of the largest known protein families, and are widespread in bacteria, archaea, and eukaryotes. They couple ATP hydrolysis to active transport of a wide variety of substrates such as ions, sugars, lipids, sterols, peptides, proteins, and drugs. The structure of a prokaryotic ABC transporter usually consists of three components; typically two integral membrane proteins each having six transmembrane segments, two peripheral proteins that bind and hydrolyze ATP, and a periplasmic (or lipoprotein) substrate-binding protein. Many of the genes for the three components form operons as in fact observed in many bacterial and archaeal genomes. On the other hand, in a typical eukaryotic ABC transporter, the membrane spanning protein and the ATP-binding protein are fused, forming a multi-domain protein with the membrane-spanning domain (MSD) and the nucleotide-binding domain (NBD).
